# Arginine biosynthesis - Shewanella glacialimarina
KEGG pathway sgla00220
Organism: Shewanella glacialimarina (Prokaryotes > Bacteria > other Gammaproteobacteria > Shewanella)
Derived from the reference map by orthology, which does not show that the pathway is active here.
Class: Metabolism > Amino acid metabolism

[Ornithine biosynthesis, glutamate => ornithine (module M00028, complete in this genome)]
Step 1: L-Glutamate => N-Acetyl-L-glutamate. Acetyl-CoA + L-Glutamate <=> CoA + N-Acetyl-L-glutamate (R00259, EC 2.3.1.1). Catalysed by amino-acid N-acetyltransferase: FJ709_18155.
Step 2: N-Acetyl-L-glutamate => N-Acetyl-L-glutamate 5-phosphate. ATP + N-Acetyl-L-glutamate <=> ADP + N-Acetyl-L-glutamate 5-phosphate (R02649, EC 2.7.2.8). Catalysed by acetylglutamate kinase: argB (FJ709_18500).
Step 3: N-Acetyl-L-glutamate 5-phosphate => N-Acetyl-L-glutamate 5-semialdehyde. N-Acetyl-L-glutamate 5-semialdehyde + Orthophosphate + NADP+ <=> N-Acetyl-L-glutamate 5-phosphate + NADPH + H+ (R03443, EC 1.2.1.38). Catalysed by N-acetyl-gamma-glutamyl-phosphate reductase: argC (FJ709_18505).
Step 4: N-Acetyl-L-glutamate 5-semialdehyde => N-Acetylornithine. N-Acetylornithine + 2-Oxoglutarate <=> N-Acetyl-L-glutamate 5-semialdehyde + L-Glutamate (R02283, EC 2.6.1.11). Catalysed by acetylornithine/N-succinyldiaminopimelate aminotransferase: FJ709_16420.
Step 5: N-Acetylornithine => L-Ornithine. N-Acetylornithine + H2O <=> Acetate + L-Ornithine (R00669, EC 3.5.1.16). Catalysed by acetylornithine deacetylase: argE (FJ709_18510).

[Arginine biosynthesis, ornithine => arginine (module M00844, complete in this genome)]
Step 1: Carbamoyl phosphate + L-Ornithine => L-Citrulline. Carbamoyl phosphate + L-Ornithine <=> Orthophosphate + L-Citrulline (R01398, EC 2.1.3.3). Catalysed by ornithine carbamoyltransferase: FJ709_18495.
Step 2: L-Citrulline + L-Aspartate => N-(L-Arginino)succinate. ATP + L-Citrulline + L-Aspartate <=> AMP + Diphosphate + N-(L-Arginino)succinate (R01954, EC 6.3.4.5). Catalysed by argininosuccinate synthase: FJ709_18490.
Step 3: N-(L-Arginino)succinate => L-Arginine + Fumarate. N-(L-Arginino)succinate <=> Fumarate + L-Arginine (R01086, EC 4.3.2.1). Catalysed by argininosuccinate lyase: argH (FJ709_18485).

[Ornithine-ammonia cycle (module M00978, partly present)]
Step 1: Ammonia => L-Glutamine. ATP + L-Glutamate + Ammonia <=> ADP + Orthophosphate + L-Glutamine (R00253, EC 6.3.1.2). Catalysed by glutamine synthetase: FJ709_14690, FJ709_01290.
Step 2: L-Glutamine => Carbamoyl phosphate. 2 ATP + L-Glutamine + HCO3- + H2O <=> 2 ADP + Orthophosphate + L-Glutamate + Carbamoyl phosphate (R00575, EC 6.3.5.5). Catalysed by carbamoyl-phosphate synthase large subunit: carB (FJ709_14845); carbamoyl-phosphate synthase small subunit: carA (FJ709_14850).
Step 3: Carbamoyl phosphate => L-Citrulline. Reaction R01398 (FJ709_18495), as in step 1 of module M00844.
Step 4: L-Citrulline => N-(L-Arginino)succinate. Reaction R01954 (FJ709_18490), as in step 2 of module M00844.
Step 5: N-(L-Arginino)succinate => L-Arginine. Reaction R01086 (argH), as in step 3 of module M00844.
Step 6: L-Arginine => CO2 + Ammonia. Reaction R13308. No gene is listed for this step.

[Further reactions]
  N-Acetyl-L-citrulline => L-Citrulline. N-Acetyl-L-citrulline + H2O <=> Acetate + L-Citrulline (R09107, EC 3.5.1.16). Catalysed by acetylornithine deacetylase: argE.
  L-Glutamate <=> Ammonia. L-Glutamate + NAD+ + H2O <=> 2-Oxoglutarate + Ammonia + NADH + H+ (R00243, EC 1.4.1.2). Catalysed by glutamate dehydrogenase: FJ709_10575.
  L-Glutamine => Ammonia. L-Glutamine + H2O <=> L-Glutamate + Ammonia (R00256, EC 3.5.1.2, 6.3.5.5). Catalysed by glutaminase: glsB (FJ709_05185); carbamoyl-phosphate synthase large subunit: carB; carbamoyl-phosphate synthase small subunit: carA.
  2-Oxoglutarate => L-Glutamate. L-Alanine + 2-Oxoglutarate <=> Pyruvate + L-Glutamate (R00258, EC 2.6.1.2). Catalysed by alanine-synthesizing transaminase: FJ709_09440.
  2-Oxoglutarate => L-Glutamate. L-Aspartate + 2-Oxoglutarate <=> Oxaloacetate + L-Glutamate (R00355, EC 2.6.1.1). Catalysed by aspartate aminotransferase: FJ709_09840.

[Compounds on the reference map, across all species]
CO2; Ammonia; L-Glutamate; 2-Oxoglutarate; L-Aspartate; L-Arginine; L-Glutamine; L-Ornithine; Urea; Fumarate; Carbamoyl phosphate; L-Citrulline; N-Acetylornithine; N-Acetyl-L-glutamate; Urea-1-carboxylate; N-Acetyl-L-glutamate 5-semialdehyde; N-(L-Arginino)succinate; N-Acetyl-L-glutamate 5-phosphate; N-Acetyl-L-citrulline; LysW-L-glutamate; LysW-L-glutamyl 5-phosphate; LysW-L-glutamate 5-semialdehyde; LysW-L-ornithine

[Modules complete in this genome]
  Ornithine biosynthesis, glutamate => ornithine (M00028)
  Arginine biosynthesis, ornithine => arginine (M00844)

[Related pathways]
  Citrate cycle (TCA cycle); Pyrimidine metabolism; Alanine, aspartate and glutamate metabolism; Arginine and proline metabolism; D-Amino acid metabolism; Nitrogen metabolism
